MapMan bin: DNA damage response > nucleotide excision repair (NER) > transcription-coupled nucleotide excision repair (TC-NER) > DNA repair factor (UVSSA)
Species: Triticum dicoccoides
Database: MapMan bin assignment (PLAZA 5.0)
Identifier: 14.6.2.4
Parent bin: DNA damage response > nucleotide excision repair (NER) > transcription-coupled nucleotide excision repair (TC-NER)

Genes assigned to this bin (4):
- TRIDC3AG066120
- TRIDC3AG066290
- TRIDC3BG074930
- TRIDC3BG075140
